EMBL GEMs Skermanella stibiiresistens SB22: Nucleotide Salvage Pathway
Organism: Skermanella stibiiresistens SB22
103 reactions and 83 genes.
The model file names no subsystems; reactions are grouped by the subsystem or pathway that their identifiers have in BiGG, VMH, KEGG or MetaCyc, so a group may be only a fragment of its pathway.

- 2',3'-Cyclic UMP + H2O → 3'-UMP + H+ in the periplasm. 2',3'-cyclic-nucleotide phosphodiesterase (UMP) (periplasm) (EC 3.1.4.16), encoded by WP_037457569.1.
- 3'-UMP + H2O → Phosphate + Uridine in the periplasm. 3'-nucleotidase (UMP) (periplasm) (EC 3.1.3.6), encoded by WP_037457569.1.
- 2',3'-Cyclic CMP + H2O → 3'-cmp + H+ in the periplasm. 2',3'-cyclic-nucleotide phosphodiesterase (CMP) (periplasm) (EC 3.1.4.16), encoded by WP_037457569.1.
- 3'-cmp + H2O → Cytidine + Phosphate in the periplasm. 3'-nucleotidase (CMP) (periplasm) (EC 3.1.3.6), encoded by WP_037457569.1.
- 2',3'-Cyclic AMP + H2O → 3'-AMP + H+ in the periplasm. 2',3'-cyclic-nucleotide phosphodiesterase (AMP) (periplasm) (EC 3.1.4.16), encoded by WP_037457569.1.
- 3'-AMP + H2O → Adenosine + Phosphate in the periplasm. 3'-nucleotidase (AMP) (periplasm) (EC 3.1.3.6), encoded by WP_037457569.1.
- 2',3'-Cyclic GMP + H2O → 3'-GMP + H+ in the periplasm. 2',3'-cyclic-nucleotide phosphodiesterase (GMP) (periplasm) (EC 3.1.4.16), encoded by WP_037457569.1.
- 3'-GMP + H2O → Guanosine + Phosphate in the periplasm. 3'-nucleotidase (GMP) (periplasm) (EC 3.1.3.6), encoded by WP_037457569.1.
- AMP + ATP ⇌ 2 ADP in the cytosol. Adenylate kinase (EC 2.7.4.3), encoded by WP_037453556.1.
- AMP + GTP ⇌ ADP + GDP in the cytosol. Adentylate kinase (GTP) (EC 2.7.4.4), encoded by WP_037453556.1.
- ATP → CAMP + Diphosphate in the cytosol. Adenylate cyclase (EC 4.6.1.1), encoded by WP_037447474.1 or WP_037455066.1 or WP_037461511.1 or WP_051512740.1 or WP_084165445.1 or (WP_051511607.1 and WP_051513283.1).
- CAMP + H2O → AMP + H+ in the cytosol. 3',5'-cyclic-nucleotide phosphodiesterase (EC 3.1.4.53), encoded by WP_037445885.1 or WP_037449958.1 or WP_051513056.1 or WP_051513663.1.
- ADPribose + H2O → AMP + 2 H+ + Alpha-D-Ribose 5-phosphate in the cytosol. ADPribose diphosphatase (EC 3.6.1.13), encoded by WP_037447497.1 or WP_051514004.1 or WP_084164537.1.
- AMP + H2O → Adenine + Alpha-D-Ribose 5-phosphate in the cytosol. AMP nucleosidase (EC 3.2.2.4), encoded by WP_051512303.1.
- Adenine + H+ + H2O → Hypoxanthine + Ammonium in the cytosol. Adenine deaminase (EC 3.5.4.2), encoded by WP_037449324.1.
- H2O + Hypoxanthine + NAD+ → H+ + NADH + Xanthine in the cytosol. Hypoxanthine dehydrogenase (EC 1.17.1.4), encoded by WP_037451091.1 or WP_037461083.1 or WP_051513346.1 or (WP_037446863.1 and WP_037447662.1) or (WP_037457477.1 and WP_051511769.1).
- Phosphate + Xanthosine ⇌ Alpha-D-Ribose 1-phosphate + Xanthine in the cytosol. Purine-nucleoside phosphorylase (Xanthosine) (EC 2.4.2.1), encoded by WP_037457007.1.
- Adenosine + Phosphate ⇌ Adenine + Alpha-D-Ribose 1-phosphate in the cytosol. Purine-nucleoside phosphorylase (Adenosine) (EC 2.4.2.1), encoded by WP_037457007.1.
- Adenine + 5-Phospho-alpha-D-ribose 1-diphosphate → AMP + Diphosphate in the cytosol. Adenine phosphoribosyltransferase (EC 2.4.2.8), encoded by WP_037449939.1.
- Deoxyadenosine + Phosphate ⇌ 2-Deoxy-D-ribose 1-phosphate + Adenine in the cytosol. Purine-nucleoside phosphorylase (Deoxyadenosine) (EC 2.4.2.1), encoded by WP_037457007.1.
- Deoxyuridine + Phosphate ⇌ 2-Deoxy-D-ribose 1-phosphate + Uracil in the cytosol. Deoxyuridine phosphorylase (EC 2.4.2.4), encoded by WP_037457009.1.
- Deoxyguanosine + Phosphate ⇌ 2-Deoxy-D-ribose 1-phosphate + Guanine in the cytosol. Purine-nucleoside phosphorylase (Deoxyguanosine) (EC 2.4.2.4), encoded by WP_037457007.1.
- Deoxyinosine + Phosphate ⇌ 2-Deoxy-D-ribose 1-phosphate + Hypoxanthine in the cytosol. Purine-nucleoside phosphorylase (Deoxyinosine) (EC 2.4.2.4), encoded by WP_037457007.1.
- Phosphate + Thymidine ⇌ 2-Deoxy-D-ribose 1-phosphate + Thymine in the cytosol. Thymidine phosphorylase (EC 2.4.2.4), encoded by WP_037457009.1.
- Hypoxanthine + 5-Phospho-alpha-D-ribose 1-diphosphate → IMP + Diphosphate in the cytosol. Hypoxanthine phosphoribosyltransferase (Hypoxanthine) (EC 2.4.2.8), encoded by WP_037460540.1.
- H2O + IMP → Inosine + Phosphate in the cytosol. 5'-nucleotidase (IMP) (EC 3.1.3.5), encoded by WP_037459622.1.
- H2O + Inosine → Hypoxanthine + D-Ribose in the cytosol. Inosine hydrolase (EC 3.2.2.8), encoded by WP_084164227.1.
- Inosine + Phosphate ⇌ Hypoxanthine + Alpha-D-Ribose 1-phosphate in the cytosol. Purine-nucleoside phosphorylase (Inosine) (EC 2.4.2.15), encoded by WP_037457007.1.
- Guanosine + Phosphate ⇌ Guanine + Alpha-D-Ribose 1-phosphate in the cytosol. Purine-nucleoside phosphorylase (Guanosine) (EC 2.4.2.15), encoded by WP_037457007.1.
- Guanine + H+ + H2O → Ammonium + Xanthine in the cytosol. Guanine deaminase (EC 3.5.4.3), encoded by WP_037450692.1 or WP_051512668.1.
- H2O + NAD+ + Xanthine → H+ + NADH + Urate in the cytosol. Xanthine dehydrogenase (EC 1.17.1.4), encoded by WP_037451091.1 or WP_037461083.1 or WP_051513346.1 or (WP_037446863.1 and WP_037447662.1) or (WP_037457477.1 and WP_051511769.1).
- 5-Phospho-alpha-D-ribose 1-diphosphate + Xanthine → Diphosphate + Xanthosine 5'-phosphate in the cytosol. Xanthine phosphoribosyltransferase (EC 2.4.2.8), encoded by WP_037460540.1.
- H2O + Xanthosine 5'-phosphate → Phosphate + Xanthosine in the cytosol. 5'-nucleotidase (XMP) (EC 3.1.3.5), encoded by WP_037457569.1 or WP_037459622.1.
- H2O + Xanthosine → D-Ribose + Xanthine in the cytosol. Xanthosine hydrolase (EC 3.2.2.1), encoded by WP_084164227.1.
- Guanine + 5-Phospho-alpha-D-ribose 1-diphosphate → GMP + Diphosphate in the cytosol. Guanine phosphoribosyltransferase (EC 2.4.2.8), encoded by WP_037449939.1 or WP_037460540.1.
- ATP + GMP ⇌ ADP + GDP in the cytosol. Guanylate kinase (GMP:ATP) (EC 2.7.4.8), encoded by WP_037448086.1 or WP_051512344.1.
- GMP + H2O → Guanosine + Phosphate in the cytosol. 5'-nucleotidase (GMP) (EC 3.1.3.5), encoded by WP_037457569.1 or WP_037459622.1.
- H+ + NADH + O2 + Uracil → NAD+ + Ureidoacrylate peracid in the cytosol. Pyrimidine oxygenase, encoded by (WP_037456735.1 and WP_037458305.1) or (WP_037456735.1 and WP_051513901.1).
- H2O + Ureidoacrylate peracid → Carbamate + H+ + Peroxyaminoacrylate in the cytosol. Peroxyureidoacrylate hydrolase (EC 3.5.1.110), encoded by WP_037449945.1.
- Carbamate + 2 H+ → CO2 + Ammonium in the cytosol. Carbamate deaminase (EC 4.2.1.104), spontaneous (no gene).
- NADH + Peroxyaminoacrylate → 3-Aminoacrylate + H2O + NAD+ in the cytosol. Peroxyaminoacrylate reductase, encoded by WP_037455578.1 or WP_037458097.1.
- 3-Aminoacrylate + H+ + H2O → Malonate semialdehyde + Ammonium in the cytosol. 3-aminoacrylate hydrolase (EC 3.5.1.-), encoded by WP_084165039.1.
- 5-Phospho-alpha-D-ribose 1-diphosphate + Uracil → Diphosphate + UMP in the cytosol. Uracil phosphoribosyltransferase (EC 2.4.2.9), encoded by WP_037458466.1.
- H2O + UMP → Phosphate + Uridine in the cytosol. 5'-nucleotidase (UMP) (EC 3.1.3.5), encoded by WP_037448957.1 or WP_037457569.1 or WP_037459622.1 or WP_063833744.1 or WP_084164684.1.
- ATP + UMP ⇌ ADP + UDP in the cytosol. UMP kinase (EC 2.7.4.4), encoded by WP_037458749.1 or WP_084164356.1.
- ATP + H+ + H2O → ITP + Ammonium in the cytosol. ATP amine hydrolysis (spontaneous) (EC 3.5.4.18), spontaneous (no gene).
- AMP + ITP ⇌ ADP + IDP in the cytosol. Adentylate kinase (ITP), encoded by WP_037453556.1.
- H2O + ITP → H+ + IMP + Diphosphate in the cytosol. Nucleoside triphosphate pyrophosphorylase (itp) (EC 3.6.1.8), encoded by WP_037451444.1.
- Cytosine + H+ + H2O → Ammonium + Uracil in the cytosol. Cytosine deaminase (EC 3.5.4.1), encoded by WP_037447098.1 or WP_051511789.1 or WP_084165185.1.
- ATP + CMP ⇌ ADP + CDP in the cytosol. Cytidylate kinase (CMP) (EC 2.7.4.25), encoded by WP_037458749.1.
- ATP + CDP ⇌ ADP + CTP in the cytosol. Nucleoside-diphosphate kinase (ATP:CDP) (EC 2.7.4.6), encoded by WP_037452657.1.
- CTP + H2O → CMP + H+ + Diphosphate in the cytosol. Nucleoside triphosphate pyrophosphorylase (ctp) (EC 3.6.1.8), encoded by WP_037447523.1 or WP_051511700.1.
- CDP + Reduced thioredoxin → DCDP + H2O + Oxidized thioredoxin in the cytosol. Ribonucleoside-diphosphate reductase (CDP) (EC 1.17.4.1), encoded by WP_037452358.1 or WP_037454133.1 or WP_037459650.1.
- ATP + DCMP ⇌ ADP + DCDP in the cytosol. Cytidylate kinase (dCMP) (EC 2.7.4.25), encoded by WP_037458749.1.
- ATP + DCDP ⇌ ADP + DCTP in the cytosol. Nucleoside-diphosphate kinase (ATP:dCDP) (EC 2.7.4.6), encoded by WP_037452657.1.
- DCTP + H+ + H2O → DUTP + Ammonium in the cytosol. DCTP deaminase (EC 3.5.4.13), encoded by WP_037457757.1.
- DUTP + H2O → DUMP + H+ + Diphosphate in the cytosol. DUTP diphosphatase (EC 3.6.1.23), encoded by WP_084165127.1.
- DUMP + H2O → Deoxyuridine + Phosphate in the cytosol. 5'-nucleotidase (dUMP) (EC 3.1.3.89), encoded by WP_037457569.1 or WP_037459622.1 or WP_063833744.1 or WP_084164684.1.
- ATP + Deoxyuridine → ADP + DUMP + H+ in the cytosol. Deoxyuridine kinase (ATP:Deoxyuridine) (EC 2.7.1.21), encoded by WP_084164928.1.
- DUMP + 5,10-Methylenetetrahydrofolate → 7,8-Dihydrofolate + DTMP in the cytosol. Thymidylate synthase (EC 2.1.1.45), encoded by WP_037446095.1.
- ATP + DTMP ⇌ ADP + DTDP in the cytosol. DTMP kinase (EC 2.7.4.9), encoded by WP_037447513.1.
- ATP + DTDP ⇌ ADP + DTTP in the cytosol. Nucleoside-diphosphate kinase (ATP:dTDP) (EC 2.7.4.6), encoded by WP_037452657.1.
- DTTP + H2O → DTMP + H+ + Diphosphate in the cytosol. Nucleoside triphosphate pyrophosphorylase (dttp) (EC 3.6.1.19), encoded by WP_037447523.1.
- DTMP + H2O → Phosphate + Thymidine in the cytosol. 5'-nucleotidase (dTMP) (EC 3.1.3.89), encoded by WP_037457569.1 or WP_037459622.1 or WP_063833744.1 or WP_084164684.1.
- ATP + Thymidine → ADP + DTMP + H+ in the cytosol. Thymidine kinase (ATP:thymidine) (EC 2.7.1.21), encoded by WP_084164928.1.
- ATP + DUMP ⇌ ADP + DUDP in the cytosol. Uridylate kinase (dUMP) (EC 2.7.4.9), encoded by WP_037458749.1.
- ATP + DUDP ⇌ ADP + DUTP in the cytosol. Nucleoside-diphosphate kinase (ATP:dUDP) (EC 2.7.4.6), encoded by WP_037452657.1.
- DCTP + H2O → DCMP + H+ + Diphosphate in the cytosol. Nucleoside triphosphate pyrophosphorylase (dctp) (EC 3.6.1.65), encoded by WP_037447523.1 or WP_051511700.1.
- DCMP + H2O → Deoxycytidine + Phosphate in the cytosol. 5'-nucleotidase (dCMP) (EC 3.1.3.89), encoded by WP_037457569.1 or WP_037459622.1.
- Deoxycytidine + H+ + H2O → Deoxyuridine + Ammonium in the cytosol. Deoxycytidine deaminase (EC 3.5.4.5), encoded by WP_084164956.1.
- 2 GTP → 2 Diphosphate + Cyclic diguanosine monophosphate in the cytosol. Diguanylate cyclase, encoded by WP_037450829.1 or WP_037452252.1 or WP_037452945.1 or WP_037458640.1 or WP_051511385.1 or WP_051511386.1 or WP_051511393.1 or WP_051511834.1 or WP_051513056.1 or WP_051513541.1 or WP_051514008.1 or WP_084164709.1 or WP_084164871.1.
- GTP + H+ + H2O → Ammonium + XTP in the cytosol. GTP amine hydrolysis (spontaneous), spontaneous (no gene).
- H2O + XTP → H+ + Diphosphate + Xanthosine 5'-phosphate in the cytosol. Nucleoside triphosphate pyrophosphorylase (xtp) (EC 3.6.1.66), encoded by WP_037451444.1.
- GTP → 3',5'-Cyclic GMP + Diphosphate in the cytosol. Guanylate cyclase (EC 4.6.1.2), encoded by WP_084165445.1.
- 3',5'-Cyclic GMP + H2O → GMP + H+ in the cytosol. 3',5'-cyclic-nucleotide phosphodiesterase (EC 3.1.4.35), encoded by WP_037445885.1 or WP_037449958.1 or WP_051513663.1.
- H2O + 5-Phosphoguanylyl(3->5)guanosine → 2 GMP + H+ in the cytosol. Linear diguanylate phosphodiesterase, no gene assigned.
- ATP + GDP ⇌ ADP + GTP in the cytosol. Nucleoside-diphosphate kinase (ATP:GDP) (EC 2.7.4.6), encoded by WP_037452657.1.
- ATP + UDP ⇌ ADP + UTP in the cytosol. Nucleoside-diphosphate kinase (ATP:UDP) (EC 2.7.4.6), encoded by WP_037452657.1.
- H2O + UTP → H+ + Diphosphate + UMP in the cytosol. Nucleoside triphosphate pyrophosphorylase (utp) (EC 3.6.1.8), encoded by WP_037447523.1.
- ATP + H+ + Nicotinate D-ribonucleotide ⇌ Deamino-NAD+ + Diphosphate in the cytosol. Nicotinate-nucleotide adenylyltransferase (EC 2.7.7.18), encoded by WP_037446194.1 or WP_037457186.1.
- CMP + H2O → Cytidine + Phosphate in the cytosol. 5'-nucleotidase (CMP) (EC 3.1.3.91), encoded by WP_037448957.1 or WP_037457569.1 or WP_037459622.1.
- Cytidine + H+ + H2O → Ammonium + Uridine in the cytosol. Cytidine deaminase (EC 3.5.4.5), encoded by WP_084164956.1.
- AMP + H2O → Adenosine + Phosphate in the cytosol. 5'-nucleotidase (AMP) (EC 3.1.3.5), encoded by WP_037457569.1 or WP_037459622.1.
- Adenosine + H+ + H2O → Inosine + Ammonium in the cytosol. Adenosine deaminase (EC 3.5.4.4), encoded by WP_037457011.1 or WP_037461036.1.
- Adenosine + ATP → ADP + AMP + H+ in the cytosol. Adenosine kinase (EC 2.7.1.74), encoded by WP_037451824.1 or WP_037453556.1.
- GTP + H2O → GMP + H+ + Diphosphate in the cytosol. Nucleoside triphosphate pyrophosphorylase (gtp) (EC 3.6.1.8), encoded by WP_037447523.1 or WP_084164537.1.
- ATP + H2O → AMP + H+ + Diphosphate in the cytosol. Nucleoside triphosphate pyrophosphorylase (atp) (EC 3.6.1.8), encoded by WP_037447523.1.
- ADP + Reduced thioredoxin → DADP + H2O + Oxidized thioredoxin in the cytosol. Ribonucleoside-diphosphate reductase (ADP) (EC 1.17.4.1), encoded by WP_037452358.1 or WP_037454133.1 or WP_037459650.1.
- ATP + DAMP ⇌ ADP + DADP in the cytosol. Deoxyadenylate kinase (EC 2.7.4.3), encoded by WP_037450022.1 or WP_037453556.1.
- ATP + DADP ⇌ ADP + DATP in the cytosol. Nucleoside-diphosphate kinase (ATP:dADP) (EC 2.7.4.6), encoded by WP_037452657.1.
- DATP + H+ + H2O → DITP + Ammonium in the cytosol. DATP amine hydrolysis (spontaneous), spontaneous (no gene).
- DITP + H2O → DIMP + H+ + Diphosphate in the cytosol. Nucleoside triphosphate pyrophosphorylase (ditp) (EC 3.6.1.66), encoded by WP_037451444.1.
- DIMP + H2O → Deoxyinosine + Phosphate in the cytosol. 5'-nucleotidase (dIMP), encoded by WP_037459622.1.
- DATP + H2O → DAMP + H+ + Diphosphate in the cytosol. Nucleoside triphosphate pyrophosphorylase (datp) (EC 3.6.1.19), encoded by WP_037447523.1.
- DAMP + H2O → Deoxyadenosine + Phosphate in the cytosol. 5'-nucleotidase (dAMP) (EC 3.1.3.89), encoded by WP_037457569.1 or WP_037459622.1.
- Deoxyadenosine + H+ + H2O → Deoxyinosine + Ammonium in the cytosol. Deoxyadenosine deaminase (EC 3.5.4.4), encoded by WP_037457011.1.
- GDP + Reduced thioredoxin → DGDP + H2O + Oxidized thioredoxin in the cytosol. Ribonucleoside-diphosphate reductase (GDP) (EC 1.17.4.1), encoded by WP_037452358.1 or WP_037454133.1 or WP_037459650.1.
- ATP + DGMP ⇌ ADP + DGDP in the cytosol. Deoxyguanylate kinase (dGMP:ATP) (EC 2.7.4.8), encoded by WP_037448086.1 or WP_051512344.1.
- ATP + DGDP ⇌ ADP + DGTP in the cytosol. Nucleoside-diphosphate kinase (ATP:dGDP) (EC 2.7.4.6), encoded by WP_037452657.1.
- DGTP + H2O → DGMP + H+ + Diphosphate in the cytosol. Nucleoside triphosphate pyrophosphorylase (dgtp) (EC 3.6.1.19), encoded by WP_037447523.1 or WP_084164537.1.
- DGMP + H2O → Deoxyguanosine + Phosphate in the cytosol. 5'-nucleotidase (dGMP) (EC 3.1.3.89), encoded by WP_037457569.1 or WP_037459622.1.
- DGTP + H2O → Deoxyguanosine + Inorganic triphosphate in the cytosol. Nucleoside triphosphate tripolyhydrolase (EC 3.1.5.1), encoded by WP_051512203.1.
- Reduced thioredoxin + UDP → DUDP + H2O + Oxidized thioredoxin in the cytosol. Ribonucleoside-diphosphate reductase (UDP) (EC 1.17.4.1), encoded by WP_037452358.1 or WP_037454133.1 or WP_037459650.1.

Genes: WP_037457569.1, WP_084165039.1, WP_037457011.1, WP_037461036.1, WP_037449324.1, WP_037453556.1, WP_037447474.1, WP_037455066.1, WP_037461511.1, WP_051512740.1, WP_084165445.1, WP_051511607.1, WP_051513283.1, WP_037451824.1, WP_037447497.1, WP_051514004.1, WP_084164537.1, WP_037449939.1, WP_051512303.1, WP_037447098.1, WP_051511789.1, WP_084165185.1, WP_084164956.1, WP_037458749.1, WP_037450022.1, WP_037457757.1, WP_037448086.1, WP_051512344.1, WP_037450829.1, WP_037452252.1, WP_037452945.1, WP_037458640.1, WP_051511385.1, WP_051511386.1, WP_051511393.1, WP_051511834.1, WP_051513056.1, WP_051513541.1, WP_051514008.1, WP_084164709.1, WP_084164871.1, WP_037447513.1, WP_084164928.1, WP_037457009.1, WP_084165127.1, WP_037450692.1, WP_051512668.1, WP_037460540.1, WP_037451091.1, WP_037461083.1, WP_051513346.1, WP_037446863.1, WP_037447662.1, WP_037457477.1, WP_051511769.1, WP_084164227.1, WP_037452657.1, WP_037446194.1, WP_037457186.1, WP_037459622.1, WP_063833744.1, WP_084164684.1, WP_037448957.1, WP_037447523.1, WP_037451444.1, WP_051511700.1, WP_051512203.1, WP_037445885.1, WP_037449958.1, WP_051513663.1, WP_037455578.1, WP_037458097.1, WP_037457007.1, WP_037456735.1, WP_037458305.1, WP_051513901.1, WP_037452358.1, WP_037454133.1, WP_037459650.1, WP_037446095.1, WP_084164356.1, WP_037458466.1, WP_037449945.1